Organism: Beta vulgaris subsp. vulgaris
Source: MapMan bin assignment (MapMan store resource 534)

Genes assigned to this bin (2):
- bv9_205660_jhqe
- bv7_178970_hwnc

MapMan bin: Cell wall organisation > hemicellulose > xyloglucan > modification and degradation > xyloglucan endotransglucosylase/hydrolase
Identifier: 21.2.1.2.6
Parent bin: Cell wall organisation > hemicellulose > xyloglucan > modification and degradation
